L-valine degradation in Halomonas halmophila

Class: Amino-acid degradation. Proteins placed by automatic annotation (unreviewed entries).

Member: 3-hydroxyisobutyrate dehydrogenase (EC 1.1.1.31). Genes: mmsB (HHA01_17160, A0A4Y4EY04)
  3-hydroxy-2-methylpropanoate + NAD(+) = 2-methyl-3-oxopropanoate + NADH + H(+) [RHEA:17681]
